Nitrotoluene degradation - Permianibacter aggregans
KEGG pathway pagr00633
Organism: Permianibacter aggregans (Prokaryotes > Bacteria > other Gammaproteobacteria > Permianibacter)
Projected from a reference pathway through KEGG orthologs, so not all of it need apply to this organism.
Class: Metabolism > Xenobiotics biodegradation and metabolism

[Reactions]
  Trinitrotoluene => 4-Hydroxylamino-2,6-dinitrotoluene. Trinitrotoluene + 2 NADPH + 2 H+ <=> 4-Hydroxylamino-2,6-dinitrotoluene + 2 NADP+ + H2O (R08014, EC 1.-.-.-). Catalysed by N-ethylmaleimide reductase: E2H98_15015.
  Trinitrotoluene => 4-Hydroxylamino-2,6-dinitrotoluene. Trinitrotoluene + 2 NADH + 2 H+ <=> 4-Hydroxylamino-2,6-dinitrotoluene + 2 NAD+ + H2O (R08017, EC 1.-.-.-). Catalysed by N-ethylmaleimide reductase: E2H98_15015.
  Trinitrotoluene => 2-Hydroxylamino-4,6-dinitrotoluene. Trinitrotoluene + 2 NADH + 2 H+ <=> 2-Hydroxylamino-4,6-dinitrotoluene + 2 NAD+ + H2O (R08042, EC 1.-.-.-). Catalysed by N-ethylmaleimide reductase: E2H98_15015.
